MapMan bin: Cell division > mitochondrion/peroxisome binary fission > peroxisome fission > PEX11-repression factor (FHA3)
Species: Marchantia polymorpha
Database: MapMan bin assignment (MapMan store resource 538)
Identifier: 13.6.6.2
Parent bin: Cell division > mitochondrion/peroxisome binary fission > peroxisome fission

Genes assigned to this bin (1):
- mapoly0067s0089
